Organism: Anthoceros agrestis
Source: MapMan bin assignment (PLAZA 5.0)

Genes assigned to this bin (2):
- AagrBONN_evm.TU.Sc2ySwM_344.1392
- AagrBONN_evm.TU.Sc2ySwM_344.3440

MapMan bin: Protein biosynthesis > translation elongation > eEF5 poly-P/G elongation factor activity > regulatory eEF5 hypusination > deoxyhypusine synthase
Identifier: 17.5.3.2.1
Parent bin: Protein biosynthesis > translation elongation > eEF5 poly-P/G elongation factor activity > regulatory eEF5 hypusination
